Oxidative phosphorylation in Serendipita indica DSM 11827

Class: Energy metabolism. Proteins placed by automatic annotation (unreviewed entries).

Member: cytochrome-c oxidase (EC 7.1.1.9). Genes: PIIN_mito_COX1 (G4U3E0)
  4 Fe(II)-[cytochrome c] + O2 + 8 H(+)(in) = 4 Fe(III)-[cytochrome c] + 2 H2O + 4 H(+)(out) [RHEA:11436]
Other members. Genes: PIIN_04367 (G4TGI7), PIIN_11084 (G4U0K8)
